# MIA
Organism: Equus caballus

Receptors in cell-cell communication lists:
- ITGA4: listed by ConnectomeDB2025; inferred from the human pair; PMID 16517605
- ITGA5: listed by ConnectomeDB2025; inferred from the human pair; PMID 16517605
- ITGB1: listed by ConnectomeDB2025; inferred from the human pair; PMID 16517605